Organism: Neisseria chenwenguii. Proteins placed by automatic annotation (unreviewed entries).

Sub-pathway: 2-hydroxy-3-oxobutyl phosphate from D-ribulose 5-phosphate
Step 1 of 1: 3,4-dihydroxy-2-butanone-4-phosphate synthase (EC 4.1.99.12). Genes: ribB (BG910_00780, A0A220S4W2)
  D-ribulose 5-phosphate = (2S)-2-hydroxy-3-oxobutyl phosphate + formate + H(+) [RHEA:18457]

Sub-pathway: 5-amino-6-(D-ribitylamino)uracil from GTP
Step 1 of 4: GTP cyclohydrolase II (EC 3.5.4.25). Genes: ribA (BG910_10670, A0A220S3S9)
  GTP + 4 H2O = 2,5-diamino-6-hydroxy-4-(5-phosphoribosylamino)-pyrimidine + formate + 2 phosphate + 3 H(+) [RHEA:23704]
Step 2 of 4: diaminohydroxyphosphoribosylaminopyrimidine deaminase (EC 3.5.4.26); 5-amino-6-(5-phosphoribosylamino)uracil reductase (EC 1.1.1.193). Genes: ribD (BG910_02990, A0A220S093)
  2,5-diamino-6-hydroxy-4-(5-phosphoribosylamino)-pyrimidine + H2O + H(+) = 5-amino-6-(5-phospho-D-ribosylamino)uracil + NH4(+) [RHEA:21868]
  5-amino-6-(5-phospho-D-ribitylamino)uracil + NADP(+) = 5-amino-6-(5-phospho-D-ribosylamino)uracil + NADPH + H(+) [RHEA:17845]

Sub-pathway: riboflavin from 2-hydroxy-3-oxobutyl phosphate and 5-amino-6-(D-ribitylamino)uracil
Step 1 of 2: 6,7-dimethyl-8-ribityllumazine synthase (EC 2.5.1.78). Genes: ribH (BG910_11175, A0A220S4E7)
  (2S)-2-hydroxy-3-oxobutyl phosphate + 5-amino-6-(D-ribitylamino)uracil = 6,7-dimethyl-8-(1-D-ribityl)lumazine + phosphate + 2 H2O + H(+) [RHEA:26152]

Pathway: riboflavin biosynthesis (cofactor biosynthesis) in Neisseria chenwenguii.
